Phospholipid biosynthesis in Lutibacter profundi LP1

Genome GCF_001543325.1 (Bacteroidota); 3 of 8 orthologous groups present.

- PlsC, 1-acyl-sn-glycerol-3-phosphate acyltransferase (COG0204; EC 2.3.1.51): Lupro_RS01880 (WP_068211345.1, 181 aa), Lupro_RS03660 (WP_068206371.1, 268 aa), Lupro_RS04250 (WP_082703853.1, 251 aa), Lupro_RS08690 (WP_068208824.1, 251 aa), Lupro_RS09560 (WP_068209330.1, 243 aa), Lupro_RS12945 (WP_068211190.1, 337 aa)
  a 1-acyl-sn-glycero-3-phosphate + an acyl-CoA = a 1,2-diacyl-sn-glycero-3-phosphate + CoA
- Psd, Phosphatidylserine decarboxylase (COG0688; EC 4.1.1.65): Lupro_RS04715 (WP_068206741.1, 216 aa)
  a 1,2-diacyl-sn-glycero-3-phospho-L-serine + H(+) = a 1,2-diacyl-sn-glycero-3-phosphoethanolamine + CO2
- PgpB, Membrane-associated phospholipid phosphatase (COG0671; EC 3.1.3.27): Lupro_RS00590 (WP_068205568.1, 189 aa), Lupro_RS02005 (WP_227807465.1, 191 aa)
  a 1,2-diacyl-sn-glycero-3-phospho-(1'-sn-glycero-3'-phosphate) + H2O = a 1,2-diacyl-sn-glycero-3-phospho-(1'-sn-glycerol) + phosphate
Not found in this genome: PlsB (COG2937), CdsA (COG0575), Cls (COG1502), PgsA (COG0558), PgpA (COG1267)
